One subsystem of Lactobacillus rogosae strain ATCC 27753 (Tjmoutinho/Lactobacillus), a genome-scale metabolic model of [Lactobacillus] rogosae: 10 reactions and 14 genes.
The model file names no subsystems; reactions are grouped by the subsystem or pathway that their identifiers have in BiGG, VMH, KEGG or MetaCyc, so a group may be only a fragment of its pathway.

- H2O + O2 + L-Aspartate -> NH3 + H2O2 + Oxaloacetate in the cytosol. L-Aspartic acid:oxygen oxidoreductase (deaminating) (EC 1.4.3.16, 1.4.3.2), encoded by 706562_._3_._peg_._1251.
- 2-Oxoglutarate + L-Aspartate <-> L-Glutamate + Oxaloacetate in the cytosol. L-Aspartate:2-oxoglutarate aminotransferase (EC 2.6.1.1), encoded by 706562_._3_._peg_._2096 or 706562_._3_._peg_._552 or 706562_._3_._peg_._841.
- ATP + NH3 + L-Glutamate -> ADP + Phosphate + L-Glutamine + H+ in the cytosol. L-Glutamate:ammonia ligase (ADP-forming) (EC 6.3.1.2), encoded by 706562_._3_._peg_._2262 or 706562_._3_._peg_._1415.
- H2O + L-Glutamine -> NH3 + L-Glutamate in the cytosol. L-Glutamine amidohydrolase (EC 3.5.1.2, 3.5.1.38, 6.3.5.4), encoded by 706562_._3_._peg_._1594.
- H2O + NADP + L-Glutamate <-> NADPH + NH3 + 2-Oxoglutarate + H+ in the cytosol. L-Glutamate:NADP+ oxidoreductase (deaminating) (EC 1.4.1.3, 1.4.1.4), encoded by 706562_._3_._peg_._163.
- NADP + 2 L-Glutamate <-> NADPH + 2-Oxoglutarate + L-Glutamine + H+ in the cytosol. L-Glutamate:NADP+ oxidoreductase (transaminating) (EC 1.4.1.13), encoded by 706562_._3_._peg_._2521 and 706562_._3_._peg_._2522.
- L-Glutamate + H+ -> CO2 + GABA in the cytosol. L-glutamate 1-carboxy-lyase (4-aminobutanoate-forming) (EC 4.1.1.15), encoded by 706562_._3_._peg_._2532.
- H2O + 2 ATP + CO2 + NH3 <-> 2 ADP + Phosphate + 3 H+ + Carbamoylphosphate in the cytosol. Carbon-dioxide:ammonia ligase (ADP-forming,carbamate-phosphorylating) (EC 6.3.4.16, 6.3.4.16-), encoded by 706562_._3_._peg_._1843.
- ATP + L-Aspartate + Citrulline <-> PPi + AMP + 2 H+ + L-Argininosuccinate in the cytosol. L-Citrulline:L-aspartate ligase (AMP-forming) (EC 6.3.4.5), encoded by 706562_._3_._peg_._2069.
- L-Argininosuccinate <-> L-Arginine + Fumarate in the cytosol. 2-(Nomega-L-arginino)succinate arginine-lyase (fumarate-forming) (EC 4.3.2.1), encoded by 706562_._3_._peg_._1547.

Genes: 706562_._3_._peg_._1251, 706562_._3_._peg_._1547, 706562_._3_._peg_._2262, 706562_._3_._peg_._1415, 706562_._3_._peg_._1843, 706562_._3_._peg_._1594, 706562_._3_._peg_._163, 706562_._3_._peg_._2096, 706562_._3_._peg_._552, 706562_._3_._peg_._841, 706562_._3_._peg_._2532, 706562_._3_._peg_._2069, 706562_._3_._peg_._2521, 706562_._3_._peg_._2522

Subsystem: Alanine, aspartate and glutamate metabolism